Mitochondrial Uncoupling

Organism: Xenopus tropicalis
Source: Reactome R-XTR-166187; GO: adaptive thermogenesis (GO:1990845)

Inferred computationally, by protein orthology, from the curated human pathway; names of forms and residue numbers follow that pathway's proteins.

Evidence (PubMed): 27374330, 16098826, 22524567, 14603310, 21068725, 14715917, 34758268, 15111103, 15886331, 15738989, 16604074, 16005426, 19076430

Part of: Aerobic respiration and respiratory electron transport
Contains the pathways:
- Oleoyl-phe metabolism
- The fatty acid cycling model

Steps (the source gives no order):

Reaction 1: UCP1 imports a proton
Equation: H+ [mitochondrial intermembrane space] => H+ [mitochondrial matrix]
Catalyst: UCP1 dimer [mitochondrial inner membrane], proton transmembrane transporter activity
Activators (+): PE [mitochondrial inner membrane] | LCFA(-) [mitochondrial inner membrane]
Inhibitors (-): Purine nucleotide [cytosol]
Where:
  UCP1 dimer = complex of 2 UCP1
  Purine nucleotide = any of ATP, ADP, GDP, GTP
  PE = phosphatidylethanolamine zwitterion
  LCFA(-) = long-chain fatty acid anion
Evidence (PubMed): 24196960, 28781081, 34758268, 35269549, 37336486, 11780125, 36827367, 12372827
Follows, from another pathway: Electron transfer from reduced cytochrome c to molecular oxygen (in Cytoprotection by HMOX1); NADH enters the respiratory chain at Complex I (in Respiratory electron transport)

Reaction 2: AAC1 imports a proton
Equation: H+ [mitochondrial intermembrane space] => H+ [mitochondrial matrix]
Catalyst: slc25a4 [mitochondrial inner membrane], proton transmembrane transporter activity
Activators (+): LCFA(-) [mitochondrial inner membrane]
Inhibitors (-): ADP [cytosol]
Evidence (PubMed): 31341297, 37762012, 34758268, 37449547
Follows, from another pathway: Electron transfer from reduced cytochrome c to molecular oxygen (in Cytoprotection by HMOX1); NADH enters the respiratory chain at Complex I (in Respiratory electron transport)

Participating genes (sub-pathways included) (5): pm20d1, slc25a27, slc25a4, ucp1, ucp2